L-threonine biosynthesis in Crocosphaera watsonii WH 8501

Class: Amino-acid biosynthesis. Proteins placed by automatic annotation (unreviewed entries).

Sub-pathway: L-threonine from L-aspartate
Step 1 of 5: aspartate kinase (EC 2.7.2.4). Genes: CwatDRAFT_2172 (Q4BZN9)
  L-aspartate + ATP = 4-phospho-L-aspartate + ADP [RHEA:23776]
Step 2 of 5: aspartate-semialdehyde dehydrogenase (EC 1.2.1.11). Genes: asd (CwatDRAFT_3450, Q4C2C5)
  L-aspartate 4-semialdehyde + phosphate + NADP(+) = 4-phospho-L-aspartate + NADPH + H(+) [RHEA:24284]
Step 3 of 5: homoserine dehydrogenase (EC 1.1.1.3). Genes: CwatDRAFT_6617 (Q4CAF3)
  L-homoserine + NADP(+) = L-aspartate 4-semialdehyde + NADPH + H(+) [RHEA:15761]
Step 4 of 5: homoserine kinase (EC 2.7.1.39). Genes: thrB (CwatDRAFT_4740, Q4C5Z8)
  L-homoserine + ATP = O-phospho-L-homoserine + ADP + H(+) [RHEA:13985]
Step 5 of 5: threonine synthase (EC 4.2.3.1). Genes: CwatDRAFT_6189 (Q4CA95)
  O-phospho-L-homoserine + H2O = L-threonine + phosphate [RHEA:10840]
